EMBL GEMs Rhodanobacter fulvus Jip2: Aromatic Compounds Degradation, B Ketoadipate pathway
Organism: Rhodanobacter fulvus Jip2
9 reactions and 9 genes.
The model file names no subsystems; reactions are grouped by the subsystem or pathway that their identifiers have in BiGG, VMH, KEGG or MetaCyc, so a group may be only a fragment of its pathway.

reaction | equation | compartment | EC | gene rule | PMID
Benzoate 1,2-dioxygenase | H+ + NADH + O2 + Benzoate => NAD+ + Cis-1,2-Dihydroxycyclohexa-3,5-diene-1-carboxylate | cytosol | 1.14.12.10 | - | -
1,2-dihydrodihydroxybenzoate dehydrogenase | NAD+ + Cis-1,2-Dihydroxycyclohexa-3,5-diene-1-carboxylate => CO2 + NADH + Catechol | cytosol | 1.3.1.25 | WP_007082422.1 | -
Catechol 1,2-dioxygenase; | O2 + Catechol => 2 H+ + Cis,cis-Muconate | cytosol | 1.13.11.1 | WP_007080961.1 | -
Muconate cycloisomerase | H+ + Cis,cis-Muconate <=> Mucolactone | cytosol | 5.5.1.1 | WP_007080959.1 or WP_007081223.1 | -
Mucolactone isomerase | Mucolactone <=> 5-Oxo-4,5-dihydrofuran-2-acetate | cytosol | 5.3.3.4 | WP_007080960.1 | -
3-oxoadipate enol-lactone hydrolase | H2O + 5-Oxo-4,5-dihydrofuran-2-acetate => H+ + 3-Oxoadipate | cytosol | 3.1.1.24 | WP_007080965.1 | -
3-oxoadipate CoA-transferase | Succinyl-CoA + 3-Oxoadipate => 3-Oxoadipyl-CoA + Succinate | cytosol | 2.8.3.6 | WP_007080962.1 and WP_007080963.1 | -
VanillinNAD oxidoreductase | H2O + NAD+ + Vanillin => 2 H+ + NADH + Vanillate | cytosol | 1.2.1.67 | WP_007081493.1 | -
Vanillateoxygen oxidoreductase  demethylating | H+ + NADH + O2 + Vanillate => Formaldehyde + H2O + NAD+ + 3,4-Dihydroxybenzoate | cytosol | 1.14.13.82 | - | -